Organism: Marinomonas spartinae. Proteins placed by automatic annotation (unreviewed entries).

Sub-pathway: betaine from betaine aldehyde
Step 1 of 1: betaine-aldehyde dehydrogenase (EC 1.2.1.8); choline dehydrogenase (EC 1.1.99.1). Genes: betA_2 (MSP8886_03531, A0A1A8TRT8)
  betaine aldehyde + NAD(+) + H2O = glycine betaine + NADH + 2 H(+) [RHEA:15305]
  choline + A = betaine aldehyde + AH2 [RHEA:17433]
Step 1 of 1: betaine-aldehyde dehydrogenase (EC 1.2.1.8). Genes: betB_1 (MSP8886_03530, A0A1A8TPV7)
  betaine aldehyde + NAD(+) + H2O = glycine betaine + NADH + 2 H(+) [RHEA:15305]
  betaine aldehyde + NADP(+) + H2O = glycine betaine + NADPH + 2 H(+) [RHEA:30067]

Not placed at a step:
Other members. Genes: betI_1 (MSP8886_01104, A0A1A8T6Z2)

Pathway: betaine biosynthesis via choline pathway (amine and polyamine biosynthesis) in Marinomonas spartinae.
